# Sme2.5_12868.1_g00001.1 targets

Organism: Solanum melongena
Source: PlantRegMap
Method: promoter scan with the factor's binding motif, no further support

Genes with the motif in their promoter (861):
Sme2.5_20965.1_g00001.1, Sme2.5_16581.1_g00002.1, Sme2.5_06381.1_g00003.1, Sme2.5_00039.1_g00025.1, Sme2.5_01455.1_g00013.1, Sme2.5_00081.1_g00007.1, Sme2.5_03222.1_g00001.1, Sme2.5_12261.1_g00003.1, Sme2.5_18338.1_g00004.1, Sme2.5_09142.1_g00001.1, Sme2.5_04287.1_g00006.1, Sme2.5_05975.1_g00001.1, Sme2.5_00977.1_g00013.1, Sme2.5_09027.1_g00001.1, Sme2.5_00027.1_g00014.1, Sme2.5_26878.1_g00001.1, Sme2.5_00990.1_g00007.1, Sme2.5_28079.1_g00001.1, Sme2.5_00929.1_g00002.1, Sme2.5_22805.1_g00001.1, Sme2.5_02757.1_g00008.1, Sme2.5_00898.1_g00002.1, Sme2.5_02273.1_g00001.1, Sme2.5_02561.1_g00004.1, Sme2.5_00233.1_g00006.1,
Sme2.5_05602.1_g00002.1, Sme2.5_01722.1_g00001.1, Sme2.5_32012.1_g00001.1, Sme2.5_04231.1_g00004.1, Sme2.5_05303.1_g00006.1, Sme2.5_00255.1_g00015.1, Sme2.5_00595.1_g00014.1, Sme2.5_07055.1_g00014.1, Sme2.5_04458.1_g00003.1, Sme2.5_00321.1_g00019.1, Sme2.5_00010.1_g00031.1, Sme2.5_06433.1_g00007.1, Sme2.5_03842.1_g00004.1, Sme2.5_04532.1_g00003.1, Sme2.5_00016.1_g00021.1, Sme2.5_01654.1_g00004.1, Sme2.5_00544.1_g00009.1, Sme2.5_02026.1_g00008.1, Sme2.5_00729.1_g00017.1, Sme2.5_01702.1_g00004.1, Sme2.5_01646.1_g00001.1, Sme2.5_06644.1_g00001.1, Sme2.5_00112.1_g00002.1, Sme2.5_03362.1_g00004.1, Sme2.5_02903.1_g00003.1,
Sme2.5_14554.1_g00003.1, Sme2.5_05127.1_g00005.1, Sme2.5_17962.1_g00001.1, Sme2.5_01745.1_g00010.1, Sme2.5_09694.1_g00001.1, Sme2.5_03686.1_g00006.1, Sme2.5_23923.1_g00001.1, Sme2.5_00351.1_g00004.1, Sme2.5_03877.1_g00007.1, Sme2.5_15184.1_g00003.1, Sme2.5_01163.1_g00012.1, Sme2.5_12479.1_g00003.1, Sme2.5_00259.1_g00009.1, Sme2.5_13610.1_g00002.1, Sme2.5_00065.1_g00027.1, Sme2.5_02829.1_g00009.1, Sme2.5_05708.1_g00007.1, Sme2.5_02049.1_g00003.1, Sme2.5_11995.1_g00001.1, Sme2.5_04097.1_g00009.1, Sme2.5_05594.1_g00002.1, Sme2.5_01208.1_g00002.1, Sme2.5_12894.1_g00001.1, Sme2.5_00499.1_g00004.1, Sme2.5_00162.1_g00001.1,
Sme2.5_01265.1_g00008.1, Sme2.5_14211.1_g00002.1, Sme2.5_01232.1_g00006.1, Sme2.5_00496.1_g00008.1, Sme2.5_08431.1_g00002.1, Sme2.5_02319.1_g00008.1, Sme2.5_01011.1_g00004.1, Sme2.5_02948.1_g00009.1, Sme2.5_00900.1_g00010.1, Sme2.5_13637.1_g00001.1, Sme2.5_02847.1_g00004.1, Sme2.5_00112.1_g00021.1, Sme2.5_00621.1_g00010.1, Sme2.5_09662.1_g00008.1, Sme2.5_00960.1_g00012.1, Sme2.5_03882.1_g00003.1, Sme2.5_01233.1_g00013.1, Sme2.5_02745.1_g00006.1, Sme2.5_04785.1_g00005.1, Sme2.5_04759.1_g00012.1, Sme2.5_03381.1_g00003.1, Sme2.5_00295.1_g00017.1, Sme2.5_00345.1_g00023.1, Sme2.5_03671.1_g00002.1, Sme2.5_11906.1_g00001.1,
Sme2.5_07463.1_g00005.1, Sme2.5_06290.1_g00004.1, Sme2.5_03438.1_g00002.1, Sme2.5_01056.1_g00002.1, Sme2.5_05444.1_g00005.1, Sme2.5_12917.1_g00003.1, Sme2.5_01024.1_g00002.1, Sme2.5_16363.1_g00002.1, Sme2.5_01197.1_g00005.1, Sme2.5_00779.1_g00008.1, Sme2.5_10165.1_g00002.1, Sme2.5_08108.1_g00004.1, Sme2.5_02926.1_g00003.1, Sme2.5_00543.1_g00007.1, Sme2.5_05416.1_g00002.1, Sme2.5_16790.1_g00002.1, Sme2.5_00297.1_g00001.1, Sme2.5_17350.1_g00001.1, Sme2.5_12010.1_g00002.1, Sme2.5_01897.1_g00005.1, Sme2.5_07580.1_g00001.1, Sme2.5_00675.1_g00005.1, Sme2.5_03494.1_g00001.1, Sme2.5_10216.1_g00001.1, Sme2.5_02927.1_g00011.1,
Sme2.5_02120.1_g00001.1, Sme2.5_00604.1_g00011.1, Sme2.5_00488.1_g00006.1, Sme2.5_00104.1_g00001.1, Sme2.5_02845.1_g00012.1, Sme2.5_04677.1_g00010.1, Sme2.5_00624.1_g00010.1, Sme2.5_02079.1_g00009.1, Sme2.5_18878.1_g00002.1, Sme2.5_00022.1_g00011.1, Sme2.5_02486.1_g00010.1, Sme2.5_02368.1_g00005.1, Sme2.5_08713.1_g00001.1, Sme2.5_21000.1_g00001.1, Sme2.5_00433.1_g00010.1, Sme2.5_02328.1_g00005.1, Sme2.5_00296.1_g00002.1, Sme2.5_06449.1_g00002.1, Sme2.5_10712.1_g00004.1, Sme2.5_01725.1_g00010.1, Sme2.5_00658.1_g00006.1, Sme2.5_04329.1_g00003.1, Sme2.5_00819.1_g00005.1, Sme2.5_02469.1_g00004.1, Sme2.5_12699.1_g00004.1,
Sme2.5_25417.1_g00001.1, Sme2.5_00110.1_g00006.1, Sme2.5_00079.1_g00019.1, Sme2.5_00058.1_g00025.1, Sme2.5_09253.1_g00002.1, Sme2.5_03955.1_g00001.1, Sme2.5_04292.1_g00006.1, Sme2.5_21637.1_g00001.1, Sme2.5_00765.1_g00006.1, Sme2.5_02330.1_g00010.1, Sme2.5_02774.1_g00001.1, Sme2.5_01040.1_g00009.1, Sme2.5_01834.1_g00004.1, Sme2.5_04406.1_g00003.1, Sme2.5_18179.1_g00001.1, Sme2.5_04728.1_g00004.1, Sme2.5_10363.1_g00001.1, Sme2.5_11881.1_g00001.1, Sme2.5_04970.1_g00001.1, Sme2.5_01597.1_g00010.1, Sme2.5_22444.1_g00001.1, Sme2.5_02398.1_g00009.1, Sme2.5_15331.1_g00001.1, Sme2.5_07009.1_g00002.1, Sme2.5_00296.1_g00004.1,
Sme2.5_01618.1_g00016.1, Sme2.5_08570.1_g00001.1, Sme2.5_04912.1_g00007.1, Sme2.5_10428.1_g00004.1, Sme2.5_09898.1_g00002.1, Sme2.5_00250.1_g00002.1, Sme2.5_15755.1_g00001.1, Sme2.5_00125.1_g00018.1, Sme2.5_04043.1_g00003.1, Sme2.5_21554.1_g00001.1, Sme2.5_04873.1_g00003.1, Sme2.5_01326.1_g00004.1, Sme2.5_05095.1_g00002.1, Sme2.5_10512.1_g00002.1, Sme2.5_02533.1_g00004.1, Sme2.5_00528.1_g00020.1, Sme2.5_00057.1_g00033.1, Sme2.5_00547.1_g00014.1, Sme2.5_09908.1_g00001.1, Sme2.5_00084.1_g00010.1, Sme2.5_00038.1_g00005.1, Sme2.5_01054.1_g00007.1, Sme2.5_00295.1_g00004.1, Sme2.5_02587.1_g00015.1, Sme2.5_03286.1_g00012.1,
Sme2.5_04786.1_g00002.1, Sme2.5_00264.1_g00011.1, Sme2.5_21573.1_g00001.1, Sme2.5_00531.1_g00017.1, Sme2.5_12140.1_g00001.1, Sme2.5_26605.1_g00001.1, Sme2.5_01170.1_g00013.1, Sme2.5_11022.1_g00004.1, Sme2.5_08796.1_g00002.1, Sme2.5_07370.1_g00002.1, Sme2.5_30257.1_g00001.1, Sme2.5_00484.1_g00007.1, Sme2.5_00601.1_g00017.1, Sme2.5_14746.1_g00002.1, Sme2.5_05089.1_g00006.1, Sme2.5_02393.1_g00004.1, Sme2.5_00707.1_g00002.1, Sme2.5_01916.1_g00003.1, Sme2.5_18628.1_g00001.1, Sme2.5_03157.1_g00008.1, Sme2.5_13361.1_g00001.1, Sme2.5_12621.1_g00001.1, Sme2.5_00401.1_g00019.1, Sme2.5_02437.1_g00003.1, Sme2.5_01286.1_g00005.1,
Sme2.5_02156.1_g00005.1, Sme2.5_11379.1_g00006.1, Sme2.5_06208.1_g00002.1, Sme2.5_00748.1_g00010.1, Sme2.5_01023.1_g00002.1, Sme2.5_12366.1_g00001.1, Sme2.5_08179.1_g00001.1, Sme2.5_00237.1_g00005.1, Sme2.5_09518.1_g00005.1, Sme2.5_09221.1_g00002.1, Sme2.5_00099.1_g00008.1, Sme2.5_00188.1_g00009.1, Sme2.5_12245.1_g00001.1, Sme2.5_01979.1_g00006.1, Sme2.5_24073.1_g00001.1, Sme2.5_00064.1_g00002.1, Sme2.5_09372.1_g00003.1, Sme2.5_00934.1_g00003.1, Sme2.5_00450.1_g00016.1, Sme2.5_00562.1_g00008.1, Sme2.5_10352.1_g00005.1, Sme2.5_04844.1_g00001.1, Sme2.5_02057.1_g00004.1, Sme2.5_00096.1_g00002.1, Sme2.5_06995.1_g00002.1,
Sme2.5_03635.1_g00006.1, Sme2.5_06606.1_g00001.1, Sme2.5_12699.1_g00003.1, Sme2.5_13805.1_g00002.1, Sme2.5_00142.1_g00015.1, Sme2.5_07343.1_g00002.1, Sme2.5_02054.1_g00009.1, Sme2.5_27484.1_g00001.1, Sme2.5_00789.1_g00021.1, Sme2.5_00581.1_g00004.1, Sme2.5_08719.1_g00001.1, Sme2.5_03842.1_g00005.1, Sme2.5_05214.1_g00004.1, Sme2.5_12345.1_g00001.1, Sme2.5_30403.1_g00001.1, Sme2.5_02549.1_g00008.1, Sme2.5_00057.1_g00025.1, Sme2.5_01009.1_g00002.1, Sme2.5_05669.1_g00001.1, Sme2.5_00190.1_g00015.1, Sme2.5_00426.1_g00005.1, Sme2.5_15808.1_g00001.1, Sme2.5_02409.1_g00001.1, Sme2.5_08196.1_g00004.1, Sme2.5_00006.1_g00032.1,
Sme2.5_00834.1_g00006.1, Sme2.5_10087.1_g00001.1, Sme2.5_03136.1_g00007.1, Sme2.5_00059.1_g00016.1, Sme2.5_04788.1_g00002.1, Sme2.5_01054.1_g00008.1, Sme2.5_01233.1_g00002.1, Sme2.5_00015.1_g00022.1, Sme2.5_02995.1_g00001.1, Sme2.5_02581.1_g00001.1, Sme2.5_01477.1_g00007.1, Sme2.5_00115.1_g00023.1, Sme2.5_00036.1_g00030.1, Sme2.5_02316.1_g00003.1, Sme2.5_22367.1_g00001.1, Sme2.5_00054.1_g00023.1, Sme2.5_12093.1_g00001.1, Sme2.5_00123.1_g00013.1, Sme2.5_01056.1_g00009.1, Sme2.5_00441.1_g00016.1, Sme2.5_00193.1_g00011.1, Sme2.5_09099.1_g00002.1, Sme2.5_00030.1_g00015.1, Sme2.5_00139.1_g00010.1, Sme2.5_01490.1_g00008.1,
Sme2.5_01472.1_g00004.1, Sme2.5_00792.1_g00006.1, Sme2.5_01222.1_g00008.1, Sme2.5_00188.1_g00026.1, Sme2.5_25764.1_g00001.1, Sme2.5_04909.1_g00002.1, Sme2.5_06927.1_g00006.1, Sme2.5_00984.1_g00008.1, Sme2.5_18940.1_g00002.1, Sme2.5_05293.1_g00002.1, Sme2.5_02284.1_g00007.1, Sme2.5_00299.1_g00004.1, Sme2.5_04734.1_g00001.1, Sme2.5_05912.1_g00004.1, Sme2.5_03248.1_g00003.1, Sme2.5_04728.1_g00005.1, Sme2.5_01071.1_g00011.1, Sme2.5_02148.1_g00003.1, Sme2.5_18847.1_g00002.1, Sme2.5_12574.1_g00002.1, Sme2.5_09497.1_g00003.1, Sme2.5_07578.1_g00001.1, Sme2.5_08253.1_g00003.1, Sme2.5_05946.1_g00006.1, Sme2.5_07036.1_g00001.1,
Sme2.5_22127.1_g00002.1, Sme2.5_02096.1_g00008.1, Sme2.5_06347.1_g00002.1, Sme2.5_12748.1_g00001.1, Sme2.5_02855.1_g00001.1, Sme2.5_12519.1_g00003.1, Sme2.5_06278.1_g00004.1, Sme2.5_01338.1_g00007.1, Sme2.5_30351.1_g00001.1, Sme2.5_01024.1_g00001.1, Sme2.5_01815.1_g00004.1, Sme2.5_00504.1_g00001.1, Sme2.5_30905.1_g00001.1, Sme2.5_00142.1_g00007.1, Sme2.5_08153.1_g00004.1, Sme2.5_04405.1_g00001.1, Sme2.5_01039.1_g00006.1, Sme2.5_00580.1_g00003.1, Sme2.5_07100.1_g00004.1, Sme2.5_20362.1_g00001.1, Sme2.5_00010.1_g00030.1, Sme2.5_00584.1_g00017.1, Sme2.5_15833.1_g00001.1, Sme2.5_07274.1_g00002.1, Sme2.5_23723.1_g00001.1,
Sme2.5_02123.1_g00012.1, Sme2.5_06538.1_g00003.1, Sme2.5_00024.1_g00010.1, Sme2.5_00280.1_g00001.1, Sme2.5_04084.1_g00004.1, Sme2.5_11715.1_g00001.1, Sme2.5_00439.1_g00008.1, Sme2.5_00996.1_g00006.1, Sme2.5_00215.1_g00004.1, Sme2.5_00581.1_g00006.1, Sme2.5_00299.1_g00009.1, Sme2.5_06367.1_g00001.1, Sme2.5_02518.1_g00009.1, Sme2.5_04788.1_g00003.1, Sme2.5_00502.1_g00010.1, Sme2.5_02610.1_g00003.1, Sme2.5_01904.1_g00005.1, Sme2.5_02450.1_g00003.1, Sme2.5_24370.1_g00001.1, Sme2.5_06886.1_g00001.1, Sme2.5_02302.1_g00005.1, Sme2.5_19685.1_g00001.1, Sme2.5_17415.1_g00001.1, Sme2.5_02377.1_g00009.1, Sme2.5_00077.1_g00025.1,
Sme2.5_11443.1_g00001.1, Sme2.5_02060.1_g00004.1, Sme2.5_04839.1_g00005.1, Sme2.5_01898.1_g00005.1, Sme2.5_00842.1_g00002.1, Sme2.5_00968.1_g00010.1, Sme2.5_01023.1_g00006.1, Sme2.5_13946.1_g00002.1, Sme2.5_02736.1_g00006.1, Sme2.5_05119.1_g00006.1, Sme2.5_18338.1_g00003.1, Sme2.5_30625.1_g00001.1, Sme2.5_01284.1_g00008.1, Sme2.5_11068.1_g00001.1, Sme2.5_15485.1_g00001.1, Sme2.5_02148.1_g00002.1, Sme2.5_03359.1_g00006.1, Sme2.5_09833.1_g00002.1, Sme2.5_00564.1_g00003.1, Sme2.5_00433.1_g00009.1, Sme2.5_03157.1_g00004.1, Sme2.5_10005.1_g00001.1, Sme2.5_13790.1_g00003.1, Sme2.5_06900.1_g00001.1, Sme2.5_06530.1_g00007.1,
Sme2.5_11491.1_g00001.1, Sme2.5_11732.1_g00001.1, Sme2.5_07385.1_g00002.1, Sme2.5_04531.1_g00003.1, Sme2.5_00446.1_g00025.1, Sme2.5_01290.1_g00007.1, Sme2.5_00999.1_g00013.1, Sme2.5_02148.1_g00004.1, Sme2.5_18331.1_g00002.1, Sme2.5_18597.1_g00001.1, Sme2.5_02232.1_g00005.1, Sme2.5_07406.1_g00002.1, Sme2.5_03692.1_g00002.1, Sme2.5_02837.1_g00010.1, Sme2.5_15786.1_g00001.1, Sme2.5_01200.1_g00005.1, Sme2.5_15918.1_g00001.1, Sme2.5_00519.1_g00022.1, Sme2.5_00504.1_g00002.1, Sme2.5_11490.1_g00001.1, Sme2.5_12029.1_g00001.1, Sme2.5_02033.1_g00004.1, Sme2.5_01022.1_g00002.1, Sme2.5_14507.1_g00002.1, Sme2.5_00931.1_g00002.1,
Sme2.5_00492.1_g00009.1, Sme2.5_02071.1_g00008.1, Sme2.5_11325.1_g00001.1, Sme2.5_00842.1_g00001.1, Sme2.5_04360.1_g00004.1, Sme2.5_02703.1_g00009.1, Sme2.5_22559.1_g00001.1, Sme2.5_04909.1_g00003.1, Sme2.5_12668.1_g00001.1, Sme2.5_02132.1_g00009.1, Sme2.5_03768.1_g00006.1, Sme2.5_05481.1_g00002.1, Sme2.5_05487.1_g00003.1, Sme2.5_07684.1_g00004.1, Sme2.5_01040.1_g00010.1, Sme2.5_02369.1_g00001.1, Sme2.5_05469.1_g00007.1, Sme2.5_09527.1_g00003.1, Sme2.5_00319.1_g00004.1, Sme2.5_01301.1_g00002.1, Sme2.5_01571.1_g00003.1, Sme2.5_02030.1_g00007.1, Sme2.5_18223.1_g00001.1, Sme2.5_02664.1_g00001.1, Sme2.5_05722.1_g00005.1,
Sme2.5_08368.1_g00003.1, Sme2.5_20464.1_g00001.1, Sme2.5_10432.1_g00001.1, Sme2.5_07293.1_g00006.1, Sme2.5_00351.1_g00012.1, Sme2.5_11995.1_g00002.1, Sme2.5_11932.1_g00004.1, Sme2.5_02837.1_g00011.1, Sme2.5_05015.1_g00004.1, Sme2.5_15653.1_g00001.1, Sme2.5_02334.1_g00007.1, Sme2.5_00950.1_g00004.1, Sme2.5_00006.1_g00027.1, Sme2.5_02333.1_g00002.1, Sme2.5_00123.1_g00004.1, Sme2.5_01629.1_g00002.1, Sme2.5_00776.1_g00008.1, Sme2.5_01054.1_g00005.1, Sme2.5_17446.1_g00001.1, Sme2.5_09844.1_g00002.1, Sme2.5_30726.1_g00001.1, Sme2.5_00625.1_g00002.1, Sme2.5_28045.1_g00001.1, Sme2.5_16362.1_g00001.1, Sme2.5_03016.1_g00007.1,
Sme2.5_04459.1_g00002.1, Sme2.5_07270.1_g00003.1, Sme2.5_09105.1_g00004.1, Sme2.5_02533.1_g00003.1, Sme2.5_10393.1_g00003.1, Sme2.5_01417.1_g00009.1, Sme2.5_00515.1_g00003.1, Sme2.5_10140.1_g00003.1, Sme2.5_00215.1_g00001.1, Sme2.5_17849.1_g00001.1, Sme2.5_17139.1_g00001.1, Sme2.5_02140.1_g00001.1, Sme2.5_00058.1_g00015.1, Sme2.5_14042.1_g00002.1, Sme2.5_01772.1_g00007.1, Sme2.5_08918.1_g00003.1, Sme2.5_00233.1_g00007.1, Sme2.5_02198.1_g00007.1, Sme2.5_01509.1_g00005.1, Sme2.5_02450.1_g00002.1, Sme2.5_06252.1_g00001.1, Sme2.5_12140.1_g00005.1, Sme2.5_13229.1_g00001.1, Sme2.5_25268.1_g00001.1, Sme2.5_00353.1_g00006.1,
Sme2.5_00175.1_g00018.1, Sme2.5_12297.1_g00001.1, Sme2.5_08196.1_g00003.1, Sme2.5_21389.1_g00001.1, Sme2.5_00006.1_g00031.1, Sme2.5_02517.1_g00010.1, Sme2.5_04816.1_g00009.1, Sme2.5_05266.1_g00002.1, Sme2.5_26226.1_g00001.1, Sme2.5_04914.1_g00007.1, Sme2.5_01365.1_g00013.1, Sme2.5_09773.1_g00003.1, Sme2.5_03559.1_g00003.1, Sme2.5_06968.1_g00004.1, Sme2.5_00002.1_g00028.1, Sme2.5_03561.1_g00001.1, Sme2.5_08144.1_g00003.1, Sme2.5_00364.1_g00005.1, Sme2.5_02654.1_g00002.1, Sme2.5_04891.1_g00001.1, Sme2.5_03497.1_g00007.1, Sme2.5_00388.1_g00017.1, Sme2.5_03147.1_g00002.1, Sme2.5_07320.1_g00003.1, Sme2.5_00589.1_g00012.1,
Sme2.5_12086.1_g00001.1, Sme2.5_05444.1_g00006.1, Sme2.5_01868.1_g00008.1, Sme2.5_02693.1_g00004.1, Sme2.5_03601.1_g00002.1, Sme2.5_10959.1_g00002.1, Sme2.5_04542.1_g00001.1, Sme2.5_07802.1_g00001.1, Sme2.5_06194.1_g00005.1, Sme2.5_03870.1_g00005.1, Sme2.5_04251.1_g00007.1, Sme2.5_00057.1_g00013.1, Sme2.5_09788.1_g00005.1, Sme2.5_10393.1_g00004.1, Sme2.5_19825.1_g00001.1, Sme2.5_00984.1_g00011.1, Sme2.5_08178.1_g00002.1, Sme2.5_00435.1_g00010.1, Sme2.5_02734.1_g00001.1, Sme2.5_05103.1_g00004.1, Sme2.5_11971.1_g00001.1, Sme2.5_21048.1_g00001.1, Sme2.5_00673.1_g00013.1, Sme2.5_01512.1_g00012.1, Sme2.5_16018.1_g00001.1,
Sme2.5_00496.1_g00010.1, Sme2.5_04231.1_g00005.1, Sme2.5_07394.1_g00002.1, Sme2.5_05316.1_g00008.1, Sme2.5_05323.1_g00001.1, Sme2.5_18593.1_g00001.1, Sme2.5_02910.1_g00005.1, Sme2.5_05592.1_g00004.1, Sme2.5_08243.1_g00003.1, Sme2.5_13046.1_g00001.1, Sme2.5_03140.1_g00007.1, Sme2.5_00328.1_g00003.1, Sme2.5_02888.1_g00001.1, Sme2.5_15076.1_g00001.1, Sme2.5_03979.1_g00002.1, Sme2.5_00862.1_g00011.1, Sme2.5_00753.1_g00011.1, Sme2.5_00517.1_g00015.1, Sme2.5_17228.1_g00001.1, Sme2.5_04116.1_g00005.1, Sme2.5_03016.1_g00001.1, Sme2.5_09901.1_g00003.1, Sme2.5_09774.1_g00002.1, Sme2.5_02736.1_g00005.1, Sme2.5_09133.1_g00003.1,
Sme2.5_02985.1_g00005.1, Sme2.5_00572.1_g00005.1, Sme2.5_17137.1_g00001.1, Sme2.5_03548.1_g00005.1, Sme2.5_11520.1_g00002.1, Sme2.5_03675.1_g00001.1, Sme2.5_11932.1_g00003.1, Sme2.5_00003.1_g00040.1, Sme2.5_00049.1_g00013.1, Sme2.5_28578.1_g00001.1, Sme2.5_14803.1_g00001.1, Sme2.5_01143.1_g00008.1, Sme2.5_03329.1_g00006.1, Sme2.5_04830.1_g00005.1, Sme2.5_03935.1_g00004.1, Sme2.5_00378.1_g00008.1, Sme2.5_06157.1_g00003.1, Sme2.5_09944.1_g00001.1, Sme2.5_01514.1_g00003.1, Sme2.5_16150.1_g00002.1, Sme2.5_03490.1_g00005.1, Sme2.5_07580.1_g00002.1, Sme2.5_13252.1_g00002.1, Sme2.5_07100.1_g00005.1, Sme2.5_02911.1_g00007.1,
Sme2.5_00007.1_g00024.1, Sme2.5_09358.1_g00003.1, Sme2.5_00410.1_g00005.1, Sme2.5_01081.1_g00004.1, Sme2.5_10363.1_g00002.1, Sme2.5_22153.1_g00001.1, Sme2.5_05801.1_g00001.1, Sme2.5_08664.1_g00001.1, Sme2.5_07009.1_g00001.1, Sme2.5_01778.1_g00005.1, Sme2.5_07100.1_g00001.1, Sme2.5_00588.1_g00006.1, Sme2.5_14501.1_g00002.1, Sme2.5_03118.1_g00010.1, Sme2.5_04048.1_g00006.1, Sme2.5_29970.1_g00001.1, Sme2.5_15624.1_g00001.1, Sme2.5_00696.1_g00006.1, Sme2.5_06385.1_g00006.1, Sme2.5_03486.1_g00004.1, Sme2.5_06311.1_g00002.1, Sme2.5_00006.1_g00014.1, Sme2.5_05316.1_g00007.1, Sme2.5_06600.1_g00002.1, Sme2.5_03951.1_g00006.1,
Sme2.5_00026.1_g00026.1, Sme2.5_28213.1_g00001.1, Sme2.5_04543.1_g00002.1, Sme2.5_01363.1_g00005.1, Sme2.5_04140.1_g00002.1, Sme2.5_04736.1_g00003.1, Sme2.5_00701.1_g00013.1, Sme2.5_00310.1_g00004.1, Sme2.5_00499.1_g00022.1, Sme2.5_00002.1_g00049.1, Sme2.5_10051.1_g00003.1, Sme2.5_00555.1_g00006.1, Sme2.5_21175.1_g00001.1, Sme2.5_08541.1_g00001.1, Sme2.5_01862.1_g00007.1, Sme2.5_22212.1_g00001.1, Sme2.5_02013.1_g00004.1, Sme2.5_03529.1_g00011.1, Sme2.5_00110.1_g00004.1, Sme2.5_04084.1_g00005.1, Sme2.5_32954.1_g00001.1, Sme2.5_17749.1_g00001.1, Sme2.5_00008.1_g00029.1, Sme2.5_06995.1_g00001.1, Sme2.5_05616.1_g00001.1,
Sme2.5_00803.1_g00004.1, Sme2.5_06433.1_g00001.1, Sme2.5_00033.1_g00020.1, Sme2.5_03870.1_g00002.1, Sme2.5_01285.1_g00002.1, Sme2.5_06929.1_g00001.1, Sme2.5_14646.1_g00001.1, Sme2.5_07325.1_g00001.1, Sme2.5_03390.1_g00001.1, Sme2.5_33147.1_g00001.1, Sme2.5_00528.1_g00009.1, Sme2.5_21654.1_g00001.1, Sme2.5_01023.1_g00011.1, Sme2.5_04155.1_g00001.1, Sme2.5_13299.1_g00003.1, Sme2.5_02857.1_g00004.1, Sme2.5_11115.1_g00001.1, Sme2.5_12188.1_g00002.1, Sme2.5_00697.1_g00003.1, Sme2.5_04698.1_g00003.1, Sme2.5_04941.1_g00002.1, Sme2.5_03460.1_g00004.1, Sme2.5_02394.1_g00004.1, Sme2.5_31308.1_g00001.1, Sme2.5_00835.1_g00007.1,
Sme2.5_05036.1_g00005.1, Sme2.5_07391.1_g00001.1, Sme2.5_00488.1_g00026.1, Sme2.5_08058.1_g00006.1, Sme2.5_12245.1_g00002.1, Sme2.5_01613.1_g00005.1, Sme2.5_00788.1_g00001.1, Sme2.5_02907.1_g00006.1, Sme2.5_07658.1_g00001.1, Sme2.5_10903.1_g00003.1, Sme2.5_17137.1_g00002.1, Sme2.5_00236.1_g00003.1, Sme2.5_06185.1_g00004.1, Sme2.5_14817.1_g00001.1, Sme2.5_01675.1_g00003.1, Sme2.5_00468.1_g00027.1, Sme2.5_00788.1_g00002.1, Sme2.5_03793.1_g00004.1, Sme2.5_05651.1_g00002.1, Sme2.5_15847.1_g00001.1, Sme2.5_00243.1_g00009.1, Sme2.5_03432.1_g00007.1, Sme2.5_01505.1_g00008.1, Sme2.5_01218.1_g00004.1, Sme2.5_03995.1_g00001.1,
Sme2.5_00439.1_g00009.1, Sme2.5_03557.1_g00001.1, Sme2.5_03645.1_g00002.1, Sme2.5_00085.1_g00002.1, Sme2.5_01688.1_g00006.1, Sme2.5_09433.1_g00001.1, Sme2.5_00027.1_g00015.1, Sme2.5_04723.1_g00004.1, Sme2.5_03955.1_g00002.1, Sme2.5_01055.1_g00003.1, Sme2.5_15820.1_g00001.1, Sme2.5_01216.1_g00007.1, Sme2.5_05376.1_g00002.1, Sme2.5_00810.1_g00029.1, Sme2.5_11981.1_g00001.1, Sme2.5_00068.1_g00018.1, Sme2.5_03271.1_g00001.1, Sme2.5_11335.1_g00001.1, Sme2.5_13549.1_g00002.1, Sme2.5_08122.1_g00001.1, Sme2.5_12990.1_g00001.1, Sme2.5_01098.1_g00009.1, Sme2.5_03773.1_g00005.1, Sme2.5_09478.1_g00002.1, Sme2.5_01329.1_g00003.1,
Sme2.5_00003.1_g00058.1, Sme2.5_00190.1_g00009.1, Sme2.5_06951.1_g00003.1, Sme2.5_00069.1_g00024.1, Sme2.5_01588.1_g00009.1, Sme2.5_05379.1_g00004.1, Sme2.5_04732.1_g00004.1, Sme2.5_00211.1_g00015.1, Sme2.5_17853.1_g00001.1, Sme2.5_08909.1_g00003.1, Sme2.5_18959.1_g00002.1, Sme2.5_00984.1_g00009.1, Sme2.5_05937.1_g00001.1, Sme2.5_00098.1_g00016.1, Sme2.5_04084.1_g00006.1, Sme2.5_21782.1_g00001.1, Sme2.5_00325.1_g00004.1, Sme2.5_07309.1_g00005.1, Sme2.5_00146.1_g00005.1, Sme2.5_04697.1_g00006.1, Sme2.5_09942.1_g00001.1, Sme2.5_12114.1_g00006.1, Sme2.5_04333.1_g00006.1, Sme2.5_00528.1_g00016.1, Sme2.5_01757.1_g00004.1,
Sme2.5_00922.1_g00002.1, Sme2.5_17549.1_g00001.1, Sme2.5_00407.1_g00016.1, Sme2.5_01402.1_g00001.1, Sme2.5_00085.1_g00004.1, Sme2.5_01710.1_g00001.1, Sme2.5_00598.1_g00005.1, Sme2.5_22075.1_g00001.1, Sme2.5_15076.1_g00002.1, Sme2.5_00374.1_g00013.1, Sme2.5_16844.1_g00001.1, Sme2.5_02398.1_g00004.1, Sme2.5_00193.1_g00012.1, Sme2.5_19351.1_g00001.1, Sme2.5_00720.1_g00003.1, Sme2.5_05409.1_g00001.1, Sme2.5_00917.1_g00005.1, Sme2.5_01723.1_g00005.1, Sme2.5_01908.1_g00016.1, Sme2.5_05372.1_g00005.1, Sme2.5_02309.1_g00015.1, Sme2.5_02054.1_g00005.1, Sme2.5_00499.1_g00021.1, Sme2.5_14919.1_g00002.1, Sme2.5_02713.1_g00004.1,
Sme2.5_02311.1_g00005.1, Sme2.5_24245.1_g00002.1, Sme2.5_02006.1_g00007.1, Sme2.5_12397.1_g00001.1, Sme2.5_14465.1_g00001.1, Sme2.5_02309.1_g00017.1, Sme2.5_05704.1_g00001.1, Sme2.5_01494.1_g00008.1, Sme2.5_06630.1_g00008.1, Sme2.5_06321.1_g00004.1, Sme2.5_02482.1_g00001.1, Sme2.5_00427.1_g00005.1, Sme2.5_00296.1_g00003.1, Sme2.5_02268.1_g00006.1, Sme2.5_05226.1_g00004.1, Sme2.5_00299.1_g00006.1, Sme2.5_02734.1_g00002.1, Sme2.5_04270.1_g00005.1, Sme2.5_01347.1_g00010.1, Sme2.5_00441.1_g00004.1, Sme2.5_03768.1_g00005.1, Sme2.5_30627.1_g00001.1, Sme2.5_04615.1_g00004.1, Sme2.5_15882.1_g00001.1, Sme2.5_01916.1_g00004.1,
Sme2.5_02308.1_g00008.1, Sme2.5_16010.1_g00001.1, Sme2.5_00729.1_g00011.1, Sme2.5_00162.1_g00005.1, Sme2.5_00017.1_g00027.1, Sme2.5_03489.1_g00014.1, Sme2.5_01588.1_g00008.1, Sme2.5_04806.1_g00003.1, Sme2.5_00810.1_g00028.1, Sme2.5_01404.1_g00004.1, Sme2.5_02117.1_g00008.1, Sme2.5_01175.1_g00010.1, Sme2.5_23961.1_g00001.1, Sme2.5_02267.1_g00009.1, Sme2.5_00893.1_g00012.1, Sme2.5_14335.1_g00001.1, Sme2.5_00411.1_g00006.1, Sme2.5_04391.1_g00005.1, Sme2.5_10525.1_g00002.1, Sme2.5_05083.1_g00004.1, Sme2.5_00528.1_g00019.1, Sme2.5_02258.1_g00010.1, Sme2.5_03843.1_g00006.1, Sme2.5_04222.1_g00001.1, Sme2.5_06527.1_g00003.1,
Sme2.5_14517.1_g00001.1, Sme2.5_00123.1_g00005.1, Sme2.5_04058.1_g00007.1, Sme2.5_04898.1_g00003.1, Sme2.5_09743.1_g00004.1, Sme2.5_23060.1_g00001.1, Sme2.5_01023.1_g00007.1, Sme2.5_23056.1_g00001.1, Sme2.5_02476.1_g00003.1, Sme2.5_05308.1_g00002.1, Sme2.5_01105.1_g00009.1, Sme2.5_01634.1_g00001.1, Sme2.5_04794.1_g00005.1, Sme2.5_01380.1_g00004.1, Sme2.5_08746.1_g00001.1, Sme2.5_00776.1_g00005.1, Sme2.5_02994.1_g00011.1, Sme2.5_09253.1_g00003.1, Sme2.5_10131.1_g00002.1, Sme2.5_03362.1_g00003.1, Sme2.5_01175.1_g00012.1, Sme2.5_04795.1_g00004.1, Sme2.5_08155.1_g00004.1, Sme2.5_00321.1_g00020.1, Sme2.5_01439.1_g00006.1,
Sme2.5_28695.1_g00001.1, Sme2.5_05567.1_g00007.1, Sme2.5_02319.1_g00007.1, Sme2.5_01564.1_g00010.1, Sme2.5_00018.1_g00033.1, Sme2.5_08267.1_g00002.1, Sme2.5_00339.1_g00001.1, Sme2.5_01099.1_g00013.1, Sme2.5_13421.1_g00001.1, Sme2.5_10268.1_g00001.1, Sme2.5_00785.1_g00001.1
